L-proline degradation into L-glutamate in Glareola pratincola

Class: Amino-acid degradation. Proteins placed by automatic annotation (unreviewed entries).

Sub-pathway: L-glutamate from L-proline
Step 2 of 2: L-glutamate gamma-semialdehyde dehydrogenase (EC 1.2.1.88). Genes: Aldh4a1 (GLAPRA_R08365, A0A7L4MS28)
  L-glutamate 5-semialdehyde + NAD(+) + H2O = L-glutamate + NADH + 2 H(+) [RHEA:30235]
